Fatty acid oxidation in Erysipelothrix rhusiopathiae ATCC 19414
Subsystem of AGORA2 Erysipelothrix rhusiopathiae ATCC 19414, a genome-scale metabolic model of Erysipelothrix rhusiopathiae ATCC 19414, version 2.01. It holds 7 reactions and 2 genes.

- Acetyl-CoA + Butanoyl-CoA <-> 3-Oxohexanoyl-CoA + CoA in the cytosol. acetyl-CoA C-acyltransferase (butanoyl-CoA) (r) (EC 2.3.1.16), encoded by HMPREF0357_RS03690 or HMPREF0357_RS03690.
- Acetyl-CoA + Hexanoyl-CoA (n-C6:0CoA) <-> 3-Oxooctanoyl-CoA + CoA in the cytosol. acetyl-CoA C-acyltransferase (hexanoyl-CoA) (r) (EC 2.3.1.16), encoded by HMPREF0357_RS03690.
- Acetyl-CoA + Octanoyl-CoA (n-C8:0CoA) <-> 3-Oxodecanoyl-CoA + CoA in the cytosol. acetyl-CoA C-acyltransferase (octanoyl-CoA) (r) (EC 2.3.1.16), encoded by HMPREF0357_RS03690.
- Acetyl-CoA + Decanoyl-CoA (n-C10:0CoA) <-> 3-Oxododecanoyl-CoA + CoA in the cytosol. acetyl-CoA C-acyltransferase (decanoyl-CoA) (r) (EC 2.3.1.16), encoded by HMPREF0357_RS03690.
- Acetyl-CoA + Dodecanoyl-CoA (n-C12:0CoA) <-> 3-Oxotetradecanoyl-CoA + CoA in the cytosol. acetyl-CoA C-acyltransferase (dodecanoyl-CoA) (r) (EC 2.3.1.16), encoded by HMPREF0357_RS03690.
- Acetyl-CoA + Tetradecanoyl-CoA (n-C14:0CoA) <-> 3-oxopalmitoyl-CoA(4-) + CoA in the cytosol. acetyl-CoA C-acyltransferase (tetradecanoyl-CoA) (r) (EC 2.3.1.16), encoded by HMPREF0357_RS03690.
- Acetyl-CoA + ATP + Bicarbonate -> ADP + H+ + Malonyl-CoA + phosphate in the cytosol. Acetyl Coenzyme A Carboxylase (EC 6.4.1.2), encoded by HMPREF0357_RS01500.

Genes: HMPREF0357_RS03690, HMPREF0357_RS01500